Ribosome 30S subunit in Thermococcus kodakarensis KOD1

Genome GCF_000009965.1 (Euryarchaeota); 15 of 21 orthologous groups present.

- RpsB, Ribosomal protein S2 (COG0052): TK_RS07460 (WP_011250447.1, 201 aa)
- RpsC, Ribosomal protein S3 (COG0092): TK_RS07670 (WP_011250487.1, 209 aa)
- RpsD, Ribosomal protein S4 or related protein (COG0522): TK_RS07515 (WP_011250456.1, 180 aa)
- RpsE, Ribosomal protein S5 (COG0098): TK_RS07595 (WP_011250472.1, 235 aa)
- RpsG, Ribosomal protein S7 (COG0049): TK_RS05290 (WP_011250028.1, 215 aa)
- RpsH, Ribosomal protein S8 (COG0096): TK_RS07620 (WP_011250477.1, 130 aa)
- RpsI, Ribosomal protein S9 (COG0103): TK_RS07485 (WP_011250451.1, 135 aa)
- RpsJ, Ribosomal protein S10 (COG0051): TK_RS01515 (WP_011249262.1, 102 aa)
- RpsK, Ribosomal protein S11 (COG0100): TK_RS07510 (WP_011250455.1, 140 aa)
- RpsL, Ribosomal protein S12 (COG0048): TK_RS05295 (WP_011250029.1, 147 aa)
- RpsM, Ribosomal protein S13 (COG0099): TK_RS07520 (WP_011250457.1, 149 aa)
- RpsN, Ribosomal protein S14 (COG0199): TK_RS07625 (WP_011250478.1, 56 aa)
- RpsO, Ribosomal protein S15P/S13E (COG0184): TK_RS06180 (WP_011250202.1, 151 aa)
- RpsQ, Ribosomal protein S17 (COG0186): TK_RS07650 (WP_011250483.1, 114 aa)
- RpsS, Ribosomal protein S19 (COG0185): TK_RS07680 (WP_011250489.1, 133 aa)
Not found in this genome: RpsA (COG0539), RpsF (COG0360), RpsP (COG0228), RpsR (COG0238), RpsT (COG0268), RpsU (COG0828)
